Exchange and demand reactions in Chlorella ohadii
Subsystem of Chlorella Ohadii GEM (fayazsoleymani/c_ohadii_GEM), a genome-scale metabolic model of Chlorella ohadii. It holds 21 reactions.

Boundary reactions, extracellular, leaves the system: H2O; H+; phosphate; ammonium; sulfate; Fe2+; CO2; Mg2+; hn; oxygen.
Boundary reactions, cytoplasm, leaves the system: acetate.
Boundary reactions, extracellular, enters the system: H2O; H+; phosphate; ammonium; sulfate; Fe2+; Mg2+; oxygen.
Boundary reactions, cytoplasm, enters the system: acetate.
Boundary reactions, 0, both ways: Pool.